A KEGG organism pathway
Organism: Paenibacillus spongiae (Prokaryotes > Bacteria > Bacilli > Paenibacillus)
Derived from the reference map by orthology, which does not show that the pathway is active here.

Reactions
D-Ornithine <=> 5-Amino-2-oxopentanoic acid. D-Ornithine + 2-Oxo acid <=> 5-Amino-2-oxopentanoic acid + D-Amino acid (R02459, EC 2.6.1.21). Catalysed by D-alanine transaminase: dat (L1F29_15550).
D-Arginine <=> 5-Guanidino-2-oxopentanoate. D-Arginine + 2-Oxo acid <=> 5-Guanidino-2-oxopentanoate + D-Amino acid (R02924, EC 2.6.1.21). Catalysed by D-alanine transaminase: dat.
L-Alanine <=> D-Alanine (R00401, EC 5.1.1.1). Catalysed by alanine racemase: vanT (L1F29_01955), alr (L1F29_05510), alr (L1F29_15255).
D-Alanine <=> Pyruvate. D-Alanine + 2-Oxoglutarate <=> Pyruvate + D-Glutamate (R01148, EC 2.6.1.21). Catalysed by D-alanine transaminase: dat.
D-Alanine => D-Alanyl-D-alanine. ATP + 2 D-Alanine <=> ADP + Orthophosphate + D-Alanyl-D-alanine (R01150, EC 6.3.2.4). Catalysed by D-alanine-D-alanine ligase: L1F29_03205, L1F29_04055.
D-Alanine <=> Pyruvate. D-Amino acid + Pyruvate <=> 2-Oxo acid + D-Alanine (R01344, EC 2.6.1.21). Catalysed by D-alanine transaminase: dat.
D-Glutamine => D-Glutamate. D-Glutamine + H2O <=> D-Glutamate + Ammonia (R01579, EC 3.5.1.2). Catalysed by phosphoribosylformylglycinamidine synthase subunit PurQ / glutaminase: purQ (L1F29_03320).
D-Glutamate => UDP-N-acetylmuramoyl-L-alanyl-D-glutamate. ATP + UDP-N-acetylmuramoyl-L-alanine + D-Glutamate <=> ADP + Orthophosphate + UDP-N-acetylmuramoyl-L-alanyl-D-glutamate (R02783, EC 6.3.2.9). Catalysed by UDP-N-acetylmuramoylalanine--D-glutamate ligase: murD (L1F29_10405).
L-Glutamate <=> D-Glutamate (R00260, EC 5.1.1.3). Catalysed by glutamate racemase: murI (L1F29_01010), racE (L1F29_22560).
D-Phenylalanine <=> Phenylpyruvate. D-Phenylalanine + 2-Oxoglutarate <=> Phenylpyruvate + D-Glutamate (R01582, EC 2.6.1.21). Catalysed by D-alanine transaminase: dat.
LL-2,6-Diaminoheptanedioate <=> meso-2,6-Diaminoheptanedioate (R02735, EC 5.1.1.7). Catalysed by diaminopimelate epimerase: dapF (L1F29_20550).
meso-2,6-Diaminoheptanedioate => L-Lysine. meso-2,6-Diaminoheptanedioate <=> L-Lysine + CO2 (R00451, EC 4.1.1.20). Catalysed by diaminopimelate decarboxylase: lysA (L1F29_11185).
D-Lysine => 6-Amino-2-oxohexanoate. D-Lysine + 2-Oxo acid <=> 6-Amino-2-oxohexanoate + D-Amino acid (R02851, EC 2.6.1.21). Catalysed by D-alanine transaminase: dat.

This pathway is D-Amino acid metabolism - Paenibacillus spongiae.
KEGG pathway pspn00470
Class: Metabolism > Metabolism of other amino acids
